Hexose metabolism in Mucilaginibacter gossypiicola

Class: Carbohydrate metabolism. Proteins placed by automatic annotation (unreviewed entries).

Member: aldose 1-epimerase (EC 5.1.3.3). Genes: SAMN05192574_103421 (A0A1H8H9N9), SAMN05192574_11083 (A0A1H8RBW5), SAMN05192574_11240 (A0A1H8S965)
  alpha-D-glucose = beta-D-glucose [RHEA:10264]
